Pathway: Oxidative phosphorylation - Spirosoma pollinicola
KEGG pathway spir00190
Organism: Spirosoma pollinicola (Prokaryotes > Bacteria > Bacteroidota > Spirosoma)
Projected from a reference pathway through KEGG orthologs, so not all of it need apply to this organism.
Class: Metabolism > Energy metabolism

## Genes
- CWM47_11405: NADH-quinone oxidoreductase subunit
- CWM47_22475: NADH-quinone oxidoreductase subunit
- CWM47_11400: NADH-quinone oxidoreductase subunit
- CWM47_22465: NADH-quinone oxidoreductase subunit
- CWM47_11395: NADH-quinone oxidoreductase subunit

## Modules complete in this genome
- NADH:quinone oxidoreductase, prokaryotes (M00144)
- Cytochrome c oxidase, prokaryotes (M00155)
- F-type ATPase, prokaryotes and chloroplasts (M00157)
